(R)-pantothenate biosynthesis in Nannochloropsis salina CCMP1776

Class: Cofactor biosynthesis. Proteins placed by automatic annotation (unreviewed entries).

Sub-pathway: (R)-pantoate from 3-methyl-2-oxobutanoate
Step 1 of 2: 3-methyl-2-oxobutanoate hydroxymethyltransferase (EC 2.1.2.11). Genes: NSK_005045 (A0A4D9CXI1)
  (6R)-5,10-methylene-5,6,7,8-tetrahydrofolate + 3-methyl-2-oxobutanoate + H2O = 2-dehydropantoate + (6S)-5,6,7,8-tetrahydrofolate [RHEA:11824]

Sub-pathway: (R)-pantothenate from (R)-pantoate and beta-alanine
Step 1 of 1: pantoate--beta-alanine ligase (AMP-forming) (EC 6.3.2.1). Genes: NSK_004926 (A0A4D9CZ53)
  (R)-pantoate + beta-alanine + ATP = (R)-pantothenate + AMP + diphosphate + H(+) [RHEA:10912]
